Phospholipid metabolism in Nocardioides glacieisoli

Class: Lipid metabolism. Proteins placed by automatic annotation (unreviewed entries).

Other members. Genes: pgsA (EUA06_18140, A0A4Q2RPB0), EUA06_10045 (A0A4Q2RRX5)
